# Chmp2b
Organism: Rattus norvegicus (translated from human by orthology)
Identifier: A0A8I6AB52

Regulation collected from pathway and interaction resources:
1. Binding partners, no direction known: Chmp3 [HINT, HPRD, Lit-BM-17; PMID 16730941, 23051622]; Chmp4b [HINT, Lit-BM-17; PMID 23051622, 26496610]; Traf2 [HPRD, SPIKE; PMID 16189514, 16713569]; Vps4b [DIP, HINT; PMID 17928862]